AGORA2 Proteus vulgaris CICC: ROS detoxification
Organism: Proteus vulgaris CICC
3 reactions and 5 genes.
Reactions are grouped by the subsystem they have in other AGORA2 strains.

1. Superoxide Dismutase (SPODM), EC 1.15.1.1
   2 H+ + 2 superoxide => Hydrogen peroxide + O2  (cytoplasm)
   Genes: Proteus_vulgaris_CICC__.RAST.CDS.1210 or Proteus_vulgaris_CICC__.RAST.CDS.3749 or Proteus_vulgaris_CICC__.RAST.CDS.3824

2. hydrogen peroxide reductase (thioredoxin) (THIORDXi), EC 1.11.1.7
   Hydrogen peroxide + Reduced thioredoxin => 2 H2O + Oxidized thioredoxin  (cytoplasm)
   Genes: Proteus_vulgaris_CICC__.RAST.CDS.2257

3. Hydrogen-Peroxide:Hydrogen-Peroxide Oxidoreductase Ec:1.11.1.6 (r0010)
   2 Hydrogen peroxide => 2 H2O + O2  (cytoplasm)
   Genes: Proteus_vulgaris_CICC__.RAST.CDS.3020

Genes: Proteus_vulgaris_CICC__.RAST.CDS.1210, Proteus_vulgaris_CICC__.RAST.CDS.3749, Proteus_vulgaris_CICC__.RAST.CDS.3824, Proteus_vulgaris_CICC__.RAST.CDS.2257, Proteus_vulgaris_CICC__.RAST.CDS.3020